Methionine biosynthesis in Terriglobus roseus DSM 18391

Genome GCF_000265425.1 (Acidobacteriota); 7 of 10 orthologous groups present.

- ThrA, Homoserine dehydrogenase (COG0460; EC 1.1.1.3): TERRO_RS04245 (WP_014784765.1, 433 aa)
  (1) L-homoserine + NAD(+) = L-aspartate 4-semialdehyde + NADH + H(+). (2) L-homoserine + NADP(+) = L-aspartate 4-semialdehyde + NADPH + H(+)
- MetC, Cystathionine gamma-synthase (COG0626; EC 2.5.1.48): TERRO_RS07325 (WP_014785362.1, 381 aa), TERRO_RS07330 (WP_041593113.1, 398 aa)
  O-succinyl-L-homoserine + L-cysteine = L,L-cystathionine + succinate + H(+)
- MET2, Homoserine O-acetyltransferase (COG2021; EC 2.3.1.31): TERRO_RS11015 (WP_014786072.1, 374 aa), TERRO_RS18730 (WP_014787279.1, 392 aa)
  L-homoserine + acetyl-CoA = O-acetyl-L-homoserine + CoA
- MetE, Methionine synthase II (cobalamin-independent) (COG0620; EC 2.1.1.14): TERRO_RS19020 (WP_014787335.1, 760 aa)
  5-methyltetrahydropteroyltri-L-glutamate + L-homocysteine = tetrahydropteroyltri-L-glutamate + L-methionine
- MetH1, Methionine synthase I (cobalamin-dependent), methyltransferase domain (COG0646; EC 2.1.1.13): TERRO_RS06570 (WP_014785213.1, 367 aa), TERRO_RS13455 (WP_014786240.1, 623 aa)
  (6S)-5-methyl-5,6,7,8-tetrahydrofolate + L-homocysteine = (6S)-5,6,7,8-tetrahydrofolate + L-methionine
- MetH2, Methionine synthase I, cobalamin-binding domain (COG1410; EC 2.1.1.13): TERRO_RS06565 (WP_014785212.1, 903 aa)
  (6S)-5-methyl-5,6,7,8-tetrahydrofolate + L-homocysteine = (6S)-5,6,7,8-tetrahydrofolate + L-methionine
- MetK, S-adenosylmethionine synthetase (COG0192; EC 2.5.1.6): TERRO_RS17785 (WP_014787092.1, 390 aa)
  L-methionine + ATP + H2O = S-adenosyl-L-methionine + phosphate + diphosphate
Not found in this genome: MetA (COG1897), MET17 (COG2873), MetK2 (COG1812)
